Organism: Kineosphaera limosa NBRC 100340. Proteins placed by automatic annotation (unreviewed entries).

Sub-pathway: indole and pyruvate from L-tryptophan
Step 1 of 1: tryptophanase (EC 4.1.99.1). Genes: tnaA (KILIM_034_00350, K6WR59)
  L-tryptophan + H2O = indole + pyruvate + NH4(+) [RHEA:19553]

Pathway: L-tryptophan degradation via pyruvate pathway (amino-acid degradation) in Kineosphaera limosa NBRC 100340.
